Organism: Moesziomyces aphidis. Proteins placed by automatic annotation (unreviewed entries).

Member: gluconokinase (EC 2.7.1.12). Genes: PaG_00459 (W3VTX0)
  D-gluconate + ATP = 6-phospho-D-gluconate + ADP + H(+) [RHEA:19433]

Pathway: D-gluconate degradation (carbohydrate acid metabolism) in Moesziomyces aphidis.
